Organism: Prunus yedoensis var. nudiflora. Proteins placed by automatic annotation (unreviewed entries).

Other members. Genes: Pyn_17816 (A0A314V1W9), Pyn_31004 (A0A314Z7P8), Pyn_39132 (A0A314ZB23), Pyn_13803 (A0A314ZFS1), Pyn_39133 (A0A314ZGD0), Pyn_13804 (A0A314ZIA6)

Pathway: L-cysteine biosynthesis (amino-acid biosynthesis) in Prunus yedoensis var. nudiflora.
